DNA damage response > DNA damage sensing and signalling > ATR pathway > 9-1-1 DNA damage sensor complex
Physcomitrium patens, MapMan bin assignment (MapMan store resource 542)

Identifier: 14.1.2.1
Parent bin: DNA damage response > DNA damage sensing and signalling > ATR pathway
Child terms with annotated genes: DNA damage response > DNA damage sensing and signalling > ATR pathway > 9-1-1 DNA damage sensor complex > component RAD9 (2); DNA damage response > DNA damage sensing and signalling > ATR pathway > 9-1-1 DNA damage sensor complex > component RAD1-LIKE (1); DNA damage response > DNA damage sensing and signalling > ATR pathway > 9-1-1 DNA damage sensor complex > component HUS1 (1)

DNA damage response > DNA damage sensing and signalling > ATR pathway > 9-1-1 DNA damage sensor complex > component RAD9 (2):
pp3c15_2650v3.1, pp3c7_570v3.1

DNA damage response > DNA damage sensing and signalling > ATR pathway > 9-1-1 DNA damage sensor complex > component RAD1-LIKE (1):
- pp3c10_20230v3.1

DNA damage response > DNA damage sensing and signalling > ATR pathway > 9-1-1 DNA damage sensor complex > component HUS1 (1):
- pp3c1_24880v3.1
